Lipopolysaccharide Biosynthesis / Recycling in Geobacter bemidjiensis Bem
Subsystem of EMBL GEMs Geobacter bemidjiensis Bem, a genome-scale metabolic model of Geobacter bemidjiensis Bem. It holds 54 reactions and 37 genes.
The model file names no subsystems; reactions are grouped by the subsystem or pathway that their identifiers have in BiGG, VMH, KEGG or MetaCyc, so a group may be only a fragment of its pathway.

1. KDO(2)-lipid IV A transport via ABC system (periplasm to extracellular)
   ATP [cytosol] + H2O [cytosol] + KDO(2)-lipid IV(A) [periplasm] -> ADP [cytosol] + H+ [cytosol] + Phosphate [cytosol] + KDO(2)-lipid IV(A) [extracellular space]
   Genes: WP_012529185.1 and WP_012529300.1 and WP_012529301.1 and WP_012529302.1 and WP_012531775.1 and WP_012531833.1 and WP_012531834.1

2. 3-deoxy -D-manno-octulosonic -acid 8-phosphate synthase, EC 2.5.1.55
   D-Arabinose 5-phosphate + H2O + Phosphoenolpyruvate -> 3-Deoxy-D-manno-octulosonate 8-phosphate + Phosphate  (cytosol)
   Genes: WP_012530035.1

3. 3-deoxy-manno-octulosonate-8-phosphatase, EC 3.1.3.45
   H2O + 3-Deoxy-D-manno-octulosonate 8-phosphate -> 3-Deoxy-D-manno-2-octulosonate + Phosphate  (cytosol)
   Genes: WP_012530037.1

4. 3-deoxy-manno-octulosonate cytidylyltransferase, EC 2.7.7.38
   CTP + 3-Deoxy-D-manno-2-octulosonate -> CMP-3-deoxy-D-manno-octulosonate + Diphosphate  (cytosol)
   Genes: WP_041262700.1

5. 3-deoxy-D-manno-octulosonic acid transferase, EC 2.4.99.12
   CMP-3-deoxy-D-manno-octulosonate + 2,3,2'3'-Tetrakis(beta-hydroxymyristoyl)-D-glucosaminyl-1,6-beta-D-glucosamine 1,4'-bisphosphate -> CMP + H+ + KDO-lipid IV(A)  (cytosol)
   Genes: WP_012529281.1

6. 3-deoxy-D-manno-octulosonic acid transferase, EC 2.4.99.13
   CMP-3-deoxy-D-manno-octulosonate + KDO-lipid IV(A) -> CMP + H+ + KDO(2)-lipid IV(A)  (cytosol)
   Genes: WP_012529281.1

7. Endotoxin Synthesis (lauroyl transferase), EC 2.3.1.241
   Dodecanoyl-ACP (n-C12:0ACP) + KDO(2)-lipid IV(A) -> Acyl carrier protein + KDO(2)-lipid IV(A) with laurate  (cytosol)
   Genes: WP_012529280.1

8. UDP-N-acetylglucosamine acyltransferase, EC 2.3.1.129
   (R)-3-Hydroxytetradecanoyl-[acyl-carrier protein] + UDP-N-acetyl-D-glucosamine <-> Acyl carrier protein + UDP-3-O-(3-hydroxytetradecanoyl)-N-acetylglucosamine  (cytosol)
   Genes: WP_012529277.1

9. UDP-2-N-acetylglucose-2,3-diamine acyltransferase
   (R)-3-Hydroxytetradecanoyl-[acyl-carrier protein] + UDP-2-N-acetylglucose-2,3-diamine <-> Acyl carrier protein + H+ + UDP-3-N-(3-hydroxytetradecanoyl)-2-N-acetylglucosediamine  (cytosol)
   Genes: WP_012529277.1

10. UDP-3-N-2-N-acetylglucosediamine deacetylase
   H2O + UDP-3-N-(3-hydroxytetradecanoyl)-2-N-acetylglucosediamine -> Acetate + UDP-3-N-(3-hydroxytetradecanoyl)-glucose-2,3-diamine  (cytosol)

11. UDP-3-N-(3-hydroxymyristoyl)glucosediamine 2-N-acyltransferase
   (R)-3-Hydroxytetradecanoyl-[acyl-carrier protein] + UDP-3-N-(3-hydroxytetradecanoyl)-glucose-2,3-diamine -> Acyl carrier protein + H+ + UDP-2,3-bis(3-hydroxytetradecanoyl)glucosediamine  (cytosol)
   Genes: WP_012529275.1

12. Lipid A disaccaride synthase (glucosediaminyl)
   2,3-Bis(3-hydroxytetradecanoyl)-beta-D-glucosediamine 1-phosphate + UDP-2,3-bis(3-hydroxytetradecanoyl)glucosediamine -> H+ + UDP + Lipid A Disaccharide (glucosediaminyl)  (cytosol)
   Genes: WP_012529278.1

13. Tetraacyldisaccharide 4'kinase (glucosediaminyl)
   ATP + Lipid A Disaccharide (glucosediaminyl) -> ADP + H+ + 2,3,2'3'-Tetrakis(beta-hydroxymyristoyl)-D-glucosaminyl-1,6-beta-D-glucosediaminyl 1,4'-bisphosphate  (cytosol)
   Genes: WP_012529282.1

14. 3-deoxy-D-manno-octulosonic acid transferase (glucosediaminyl)
   CMP-3-deoxy-D-manno-octulosonate + 2,3,2'3'-Tetrakis(beta-hydroxymyristoyl)-D-glucosaminyl-1,6-beta-D-glucosediaminyl 1,4'-bisphosphate -> CMP + H+ + KDO-lipid IV(A) (glucosediaminyl)  (cytosol)
   Genes: WP_012529281.1

15. 3-deoxy-D-manno-octulosonic acid transferase (glucosediaminyl)
   CMP-3-deoxy-D-manno-octulosonate + KDO-lipid IV(A) (glucosediaminyl) -> CMP + H+ + KDO(2)-lipid IV(A) (glucosediaminyl)  (cytosol)
   Genes: WP_012529281.1

16. Endotoxin Synthesis (lauroyl transferase) (glucosediaminyl)
   Dodecanoyl-ACP (n-C12:0ACP) + KDO(2)-lipid IV(A) (glucosediaminyl) -> Acyl carrier protein + KDO(2)-lipid IV(A) with laurate (glucosediaminyl)  (cytosol)
   Genes: WP_012529280.1

17. Endotoxin Synthesis (myristoyl transferase) (glucosediaminyl)
   Myristoyl-ACP (n-C14:0ACP) + KDO(2)-lipid IV(A) with laurate (glucosediaminyl) -> Acyl carrier protein + KDO(2)-lipid (A) (glucosediaminyl)  (cytosol)

18. Heptosyltransferase I (LPS core synthesis) (glucosediaminyl)
   ADP-L-glycero-D-manno-heptose + KDO(2)-lipid (A) (glucosediaminyl) -> ADP + H+ + Heptosyl-kdo2-lipidA (glucosediaminyl)  (cytosol)
   Genes: WP_012529285.1

19. Heptosyltransferase II (LPS core synthesis) (glucosediaminyl)
   ADP-L-glycero-D-manno-heptose + Heptosyl-kdo2-lipidA (glucosediaminyl) -> ADP + H+ + Heptosyl-heptosyl-kdo2-lipidA (glucosediaminyl)  (cytosol)
   Genes: WP_012529283.1

20. Glucosyltransferase (LPS core synthesis) (glucosediamine) (glucosyl-(1->4Hep1)-heptosyl-(1->3)-heptosyl-(1->5)-kdo2-lipidA)
   UDPglucose + Heptosyl-heptosyl-kdo2-lipidA (glucosediaminyl) -> H+ + UDP + Glucosyl-heptosyl-heptosyl-kdo2-lipidA (glucosediamine)  (cytosol)
   Genes: WP_012529284.1

21. Heptosyltransferase (LPS core synthesis) (glucosediamine) (heptosyl-(1->3Hep2)-glucosyl-(1->4Hep1)-heptosyl-(1->3)-heptosyl-(1->5)-kdo2-lipidA)
   ADP-L-glycero-D-manno-heptose + Glucosyl-heptosyl-heptosyl-kdo2-lipidA (glucosediamine) -> ADP + H+ + Heptosyl-glucosyl-heptosyl-heptosyl-kdo2-lipidA (glucosediamine)  (cytosol)

22. Geobacter metallireucens modelified lipid A transport via ABC system (periplasm)
   ATP [cytosol] + H2O [cytosol] + Heptosyl-glucosyl-heptosyl-heptosyl-kdo2-lipidA (glucosediamine) [cytosol] -> ADP [cytosol] + H+ [cytosol] + Phosphate [cytosol] + Heptosyl-glucosyl-heptosyl-heptosyl-kdo2-lipidA (glucosediamine) [periplasm]
   Genes: WP_012529279.1

23. 4-amino-4-deoxy-L-arabinotransferase (LPS lipid A modification, periplasmic face of membrane))
   Undecaprenyl phosphate-4-amino-4-deoxy-L-arabinose + Heptosyl-glucosyl-heptosyl-heptosyl-kdo2-lipidA (glucosediamine) -> Undecaprenyl phosphate + 4-Amino-4-deoxy-L-arabinose modified core oligosaccharide lipid A (G. metallireducens, variant 2)  (periplasm)
   Genes: WP_012531412.1

24. G. metallireducens core lipid A transport via ABC system (periplasm to extracellular)
   ATP [cytosol] + H2O [cytosol] + 4-Amino-4-deoxy-L-arabinose modified core oligosaccharide lipid A (G. metallireducens, variant 2) [periplasm] -> ADP [cytosol] + H+ [cytosol] + Phosphate [cytosol] + 4-Amino-4-deoxy-L-arabinose modified core oligosaccharide lipid A (G. metallireducens, variant 2) [extracellular space]
   Genes: WP_012529185.1 and WP_012529300.1 and WP_012529301.1 and WP_012529302.1 and WP_012531775.1 and WP_012531833.1 and WP_012531834.1

25. Undecaprenyl phosphate transport (cytoplasm to periplasm)
   Undecaprenyl phosphate [periplasm] -> Undecaprenyl phosphate [cytosol]

26. Undecaprenyl phosphate-L-Ara4FN transferase
   Undecaprenyl phosphate + Uridine 5''-diphospho-{beta}-4-deoxy-4-formamido-L-arabinose -> Undecaprenyl phosphate-4-amino-4-formyl-L-arabinose + UDP  (cytosol)
   Genes: WP_012531409.1 or WP_012531876.1

27. Undecaprenyl phosphate-L-Ara4FN formylase
   H2O + Undecaprenyl phosphate-4-amino-4-formyl-L-arabinose -> Formate + Undecaprenyl phosphate-4-amino-4-deoxy-L-arabinose  (cytosol)
   Genes: WP_012531407.1

28. Transport (cytoplasm to periplasm)
   Undecaprenyl phosphate-4-amino-4-deoxy-L-arabinose [cytosol] -> Undecaprenyl phosphate-4-amino-4-deoxy-L-arabinose [periplasm]

29. 4-amino-4-deoxy-L-arabinotransferase (LPS lipid A modification, periplasmic face of membrane))
   Undecaprenyl phosphate-4-amino-4-deoxy-L-arabinose + Heptosyl-glucosyl-heptosyl-heptosyl-kdo2-lipidA -> Undecaprenyl phosphate + 4-Amino-4-deoxy-L-arabinose modified core oligosaccharide lipid A (G. metallireducens, variant 1)  (periplasm)
   Genes: WP_012531412.1

30. G. metallireducens core lipid A transport via ABC system (periplasm to extracellular)
   ATP [cytosol] + H2O [cytosol] + 4-Amino-4-deoxy-L-arabinose modified core oligosaccharide lipid A (G. metallireducens, variant 1) [periplasm] -> ADP [cytosol] + H+ [cytosol] + Phosphate [cytosol] + 4-Amino-4-deoxy-L-arabinose modified core oligosaccharide lipid A (G. metallireducens, variant 1) [extracellular space]
   Genes: WP_012529185.1 and WP_012529300.1 and WP_012529301.1 and WP_012529302.1 and WP_012531775.1 and WP_012531833.1 and WP_012531834.1

31. UDP-N-2,N-3-di-(3-hydroxyacyl)glucosediamine pyrophosphatase
   H2O + UDP-2,3-bis(3-hydroxytetradecanoyl)glucosediamine -> 2 H+ + UMP + 2,3-Bis(3-hydroxytetradecanoyl)-beta-D-glucosediamine 1-phosphate  (cytosol)
   Genes: WP_012529013.1

32. UDP-3-O-acetylglucosamine deacetylase, EC 3.5.1.108
   H2O + UDP-3-O-(3-hydroxytetradecanoyl)-N-acetylglucosamine -> Acetate + UDP-3-O-(3-hydroxytetradecanoyl)-D-glucosamine  (cytosol)
   Genes: WP_012529334.1

33. UDP-3-O-(3-hydroxymyristoyl)glucosamine acyltransferase, EC 2.3.1.191
   (R)-3-Hydroxytetradecanoyl-[acyl-carrier protein] + UDP-3-O-(3-hydroxytetradecanoyl)-D-glucosamine -> Acyl carrier protein + H+ + UDP-2,3-bis(3-hydroxytetradecanoyl)glucosamine  (cytosol)
   Genes: WP_012529275.1

34. Lipid A disaccaride synthase, EC 2.4.1.182
   2,3-Bis(3-hydroxytetradecanoyl)-beta-D-glucosaminyl 1-phosphate + UDP-2,3-bis(3-hydroxytetradecanoyl)glucosamine -> H+ + Lipid A Disaccharide + UDP  (cytosol)
   Genes: WP_012529278.1

35. Tetraacyldisaccharide 4'kinase, EC 2.7.1.130
   ATP + Lipid A Disaccharide -> ADP + H+ + 2,3,2'3'-Tetrakis(beta-hydroxymyristoyl)-D-glucosaminyl-1,6-beta-D-glucosamine 1,4'-bisphosphate  (cytosol)
   Genes: WP_012529282.1

36. UDP-sugar hydrolase, EC 3.6.1.54
   H2O + UDP-2,3-bis(3-hydroxytetradecanoyl)glucosamine -> 2 H+ + 2,3-Bis(3-hydroxytetradecanoyl)-beta-D-glucosaminyl 1-phosphate + UMP  (cytosol)
   Genes: WP_012529013.1

37. Endotoxin Synthesis (myristoyl transferase), EC 2.3.1.243
   KDO(2)-lipid IV(A) with laurate + Myristoyl-ACP (n-C14:0ACP) -> Acyl carrier protein + KDO(2)-lipid (A)  (cytosol)

38. Heptosyltransferase I (LPS core synthesis), EC 2.4
   ADP-L-glycero-D-manno-heptose + KDO(2)-lipid (A) -> ADP + H+ + Heptosyl-kdo2-lipidA  (cytosol)
   Genes: WP_012529285.1

39. Heptosyltransferase II (LPS core synthesis), EC 2
   ADP-L-glycero-D-manno-heptose + Heptosyl-kdo2-lipidA -> ADP + H+ + Heptosyl-heptosyl-kdo2-lipidA  (cytosol)
   Genes: WP_012529283.1

40. Glucosyltransferase (LPS core synthesis) (glucosyl-(1->4Hep1)-heptosyl-(1->3)-heptosyl-(1->5)-kdo2-lipidA)
   Heptosyl-heptosyl-kdo2-lipidA + UDPglucose -> H+ + UDP + Glucosyl-heptosyl-heptosyl-kdo2-lipidA  (cytosol)
   Genes: WP_012529284.1

41. Heptosyltransferase (LPS core synthesis) (heptosyl-(1->3Hep2)-glucosyl-(1->4Hep1)-heptosyl-(1->3)-heptosyl-(1->5)-kdo2-lipidA)
   ADP-L-glycero-D-manno-heptose + Glucosyl-heptosyl-heptosyl-kdo2-lipidA -> ADP + H+ + Heptosyl-glucosyl-heptosyl-heptosyl-kdo2-lipidA  (cytosol)

42. Geobacter metallireucens modelified lipid A transport via ABC system (periplasm)
   ATP [cytosol] + H2O [cytosol] + Heptosyl-glucosyl-heptosyl-heptosyl-kdo2-lipidA [cytosol] -> ADP [cytosol] + H+ [cytosol] + Phosphate [cytosol] + Heptosyl-glucosyl-heptosyl-heptosyl-kdo2-lipidA [periplasm]
   Genes: WP_012529279.1

43. Lipid A transport via ABC system (periplasm)
   ATP [cytosol] + H2O [cytosol] + KDO(2)-lipid (A) [cytosol] -> ADP [cytosol] + H+ [cytosol] + Phosphate [cytosol] + KDO(2)-lipid (A) [periplasm]
   Genes: WP_012528474.1 or WP_012529225.1 or WP_012529279.1

44. Lipid A transport via ABC system (periplasm to extracellular)
   ATP [cytosol] + H2O [cytosol] + KDO(2)-lipid (A) [periplasm] -> ADP [cytosol] + H+ [cytosol] + Phosphate [cytosol] + KDO(2)-lipid (A) [extracellular space]
   Genes: WP_012529185.1 and WP_012529300.1 and WP_012529301.1 and WP_012529302.1 and WP_012531775.1 and WP_012531833.1 and WP_012531834.1

45. Sedoheptulose 7-phosphate isomerase, EC 5.3.1.28
   Sedoheptulose 7-phosphate -> D-Glycero-D-manno-heptose 7-phosphate  (cytosol)
   Genes: WP_012530938.1

46. D-glycero-D-manno-heptose 7-phosphate kinase
   ATP + D-Glycero-D-manno-heptose 7-phosphate -> ADP + D-Glycero-D-manno-heptose 1,7-bisphosphate + H+  (cytosol)
   Genes: WP_012529298.1

47. D-glycero-D-manno-heptose 1,7-bisphosphate phosphatase
   D-Glycero-D-manno-heptose 1,7-bisphosphate + H2O -> D-Glycero-D-manno-heptose 1-phosphate + Phosphate  (cytosol)
   Genes: WP_012530937.1

48. D-glycero-D-manno-hepose 1-phosphate adenyltransferase, EC 2.7.7.70
   ATP + D-Glycero-D-manno-heptose 1-phosphate + H+ -> ADP-D-glycero-D-manno-heptose + Diphosphate  (cytosol)
   Genes: WP_012529298.1

49. ADP-D-glycero-D-manno-heptose epimerase, EC 5.1.3.20
   ADP-D-glycero-D-manno-heptose -> ADP-L-glycero-D-manno-heptose  (cytosol)

50. UDP-N-acetylglucosamine 3-dehydrogenase, NAD-dependent
   NAD+ + UDP-N-acetyl-D-glucosamine <-> H+ + NADH + UDP-2-acetamido-2-deoxy-alpha-D-ribo-hexopyranos-3-ulose  (cytosol)
   Genes: WP_012529499.1

51. UDP-2-acetamido-2-deoxy-alpha-D-ribo-hexopyranos-3-ulose 3-aminotransferase
   L-Glutamate + UDP-2-acetamido-2-deoxy-alpha-D-ribo-hexopyranos-3-ulose <-> 2-Oxoglutarate + UDP-2-N-acetylglucose-2,3-diamine  (cytosol)
   Genes: WP_012529501.1

52. UDP-4''-ketopentose:UDP-4-amino-4-deoxy-L-arabinose aminotransferase, EC 2.6.1.87
   L-Glutamate + UDP-4-keto-pyranose <-> 2-Oxoglutarate + Uridine 5''-diphospho-{beta}-4-deoxy-4-amino-L-arabinose  (cytosol)
   Genes: WP_012531006.1 or WP_012531410.1

53. UDP-L-Ara4N formyltransferase, EC 2.1.2.13
   10-Formyltetrahydrofolate + Uridine 5''-diphospho-{beta}-4-deoxy-4-amino-L-arabinose -> H+ + 5,6,7,8-Tetrahydrofolate + Uridine 5''-diphospho-{beta}-4-deoxy-4-formamido-L-arabinose  (cytosol)
   Genes: WP_012531408.1

54. UDP-glucuronate C-4'' decarboxylase, EC 1.1.1.305
   NAD+ + UDP-D-glucuronate -> CO2 + NADH + UDP-4-keto-pyranose  (cytosol)
   Genes: WP_012531411.1